Path2Models BMID000000140497: Glycosaminoglycan degradation
Organism: Krokinobacter sp. (strain 4H-3-7-5)
2 reactions and 1 gene.
The model assigns no subsystems; reactions are grouped by the KEGG pathway of their KEGG reaction, so a group may be only a fragment of its pathway. Arrows are two-way because the pipeline did not curate directions.

1. R07809_c, EC 3.2.1.52
   H2O + MNXM9280 ⇌ N-acetyl-D-galactosamine + MNXM9325  (intracellular)
   Genes: Krodi_0055

2. R07810_c, EC 3.2.1.52
   H2O + MNXM7904 ⇌ N-acetyl-D-galactosamine + MNXM9325  (intracellular)
   Genes: Krodi_0055